Lipoprotein biosynthesis (N-acyl transfer) in Proteus myxofaciens ATCC 19692

Class: Protein modification. Proteins placed by automatic annotation (unreviewed entries).

Member: apolipoprotein N-acyltransferase (EC 2.3.1.269). Genes: lnt (M983_2579, A0A198FHF4)
  N-terminal S-1,2-diacyl-sn-glyceryl-L-cysteinyl-[lipoprotein] + a glycerophospholipid = N-acyl-S-1,2-diacyl-sn-glyceryl-L-cysteinyl-[lipoprotein] + a 2-acyl-sn-glycero-3-phospholipid + H(+) [RHEA:48228]
